Fatty acid biosynthesis in Polynucleobacter aenigmaticus

Class: Lipid metabolism. Proteins placed by automatic annotation (unreviewed entries).

Member: enoyl-[acyl-carrier-protein] reductase (NADH) (EC 1.3.1.9). Genes: CBI30_10935 (A0A254PR75), CBI30_08925 (A0A254PZ92)
  a 2,3-saturated acyl-[ACP] + NAD(+) = a (2E)-enoyl-[ACP] + NADH + H(+) [RHEA:10240]
Member: beta-ketoacyl-[acyl-carrier-protein] synthase III (EC 2.3.1.180). Genes: fabH (CBI30_10875, A0A254PR38)
  malonyl-[ACP] + acetyl-CoA + H(+) = 3-oxobutanoyl-[ACP] + CO2 + CoA [RHEA:12080]
Member: 3-oxoacyl-[acyl-carrier-protein] reductase (EC 1.1.1.100). Genes: fabG (CBI30_10865, A0A254PRS9)
  a (3R)-hydroxyacyl-[ACP] + NADP(+) = a 3-oxoacyl-[ACP] + NADPH + H(+) [RHEA:17397]
Other members. Genes: CBI30_09045 (A0A254PVV8), acpP (CBI30_10860, A0A254Q248)
